A KEGG organism pathway
Organism: Salvelinus namaycush (lake trout) (Eukaryotes > Animals > Fishes > other Teleostei)
Derived from the reference map by orthology, which does not show that the pathway is active here.

Interactions and regulation (reference wiring, genes placed by orthology)
* Key: -> activation, -| inhibition, => induced expression, =| repressed expression, --- binding, -+- dissociation, ..> indirect effect, -/- lost interaction, ... state change.
* 120048062 [NCBP1]/120062272 [NCBP1] --- ncbp2; 120020479 [UPF1] group (120020479 [UPF1], 120053683 [UPF1], 120054681 [UPF1], 120055805 [UPF1])
* 120047445 [CLP1]/120062008 [CLP1] --- pcf11
* the complex of fip1l1b/fip1l1a/120021103 [FIP1L1] + cpsf3 + 120024445 [CPSF2] + cpsf4 --- the complex of wdr33 + 120059071 [WDR82]/120063336 [WDR82]/120064936 [WDR82] + ppp1cab group (ppp1cab, 120019163 [PPP1C], 120024282 [PPP1C], 120030686 [PPP1C], 120034214 [PPP1C], 120040388 [PPP1C], 120049603 [PPP1C], 120062070 [PPP1C], 120063157 [PPP1C]) + 120060965 [SSU72]/120065162 [SSU72]
* sympk --- the complex of cstf1 + cstf2/120062356 [CSTF2] + cstf3
* 120045073 [MSI] --- 120023118 [PABPC] group (120023118 [PABPC], 120024863 [PABPC], 120033695 [PABPC], 120040159 [PABPC], 120050263 [PABPC], 120060281 [PABPC], 120061360 [PABPC])
* 120045061 [ETF1]/120062305 [ETF1] --- the complex of 120020479 [UPF1] group + upf3a/120058182 [UPF3]
* the complex of 120020479 [UPF1] group + upf3a/120058182 [UPF3] --- 120029465 [ERF3]/120034092 [ERF3]/120034532 [ERF3]
* 120029465 [ERF3]/120034092 [ERF3]/120034532 [ERF3] --- 120023118 [PABPC] group
* 120040304 [SMG1]/120042479 [SMG1] --- ppp2cb group (ppp2cb, ppp2r1bb, ppp2r2bb, ppp2r3c, ppp2r3b, ppp2r5a, ppp2r5eb, 120021292 [PPP2C], 120031974 [PPP2C], 120045080 [PPP2C], 120047858 [PPP2C], 120056940 [PPP2C], 120062526 [PPP2C], 120028348 [PPP2R1], 120017444 [PPP2R2], 120017665 [PPP2R2], 120021484 [PPP2R2], 120025876 [PPP2R2], 120034768 [PPP2R2], 120039738 [PPP2R2], 120039999 [PPP2R2], 120040350 [PPP2R2], 120040693 [PPP2R2], 120046564 [PPP2R2], 120047488 [PPP2R2], 120056438 [PPP2R2], 120063207 [PPP2R2], 120066266 [PPP2R2], 120033582 [PPP2R3], 120050508 [PPP2R3], 120017580 [PPP2R5], 120019136 [PPP2R5], 120019227 [PPP2R5], 120023217 [PPP2R5], 120023397 [PPP2R5], 120024140 [PPP2R5], 120046514 [PPP2R5], 120049306 [PPP2R5], 120060094 [PPP2R5]); smg7/120055927 [SMG7]
* 120040304 [SMG1]/120042479 [SMG1] -> 120020479 [UPF1] group (phosphorylation, binding/association)
* smg7/120055927 [SMG7] --- 120031166 [SMG5]; 120020479 [UPF1] group
* 120031166 [SMG5] --- 120020479 [UPF1] group
* ppp2cb group --- 120031166 [SMG5]; smg6/120056743 [SMG6]
* smg6/120056743 [SMG6] --- 120020479 [UPF1] group
* hbs1l/120037898 [HBS1] --- pelo

Genes
* rnmt (120027334): mRNA cap guanine-N7 methyltransferase [K00565; EC 2.1.1.56]
* 120045061: eukaryotic peptide chain release factor subunit 1-like [K03265]
* 120062305: eukaryotic peptide chain release factor subunit 1-like [K03265]
* 120029465: eukaryotic peptide chain release factor GTP-binding subunit ERF3A-like [K03267]
* 120034092: eukaryotic peptide chain release factor GTP-binding subunit ERF3A-like [K03267]
* 120034532: eukaryotic peptide chain release factor GTP-binding subunit ERF3A-like isoform X1 [K03267]
* ppp2r1bb (120018434): serine/threonine-protein phosphatase 2A 65 kDa regulatory subunit A beta isoform [K03456]
* 120028348: serine/threonine-protein phosphatase 2A 65 kDa regulatory subunit A beta isoform [K03456]
* 120017444: serine/threonine-protein phosphatase 2A 55 kDa regulatory subunit B delta isoform isoform X1 [K04354]
* 120017665: serine/threonine-protein phosphatase 2A 55 kDa regulatory subunit B delta isoform-like isoform X1 [K04354]
* 120021484: serine/threonine-protein phosphatase 2A 55 kDa regulatory subunit B alpha isoform-like [K04354]
* 120025876: serine/threonine-protein phosphatase 2A 55 kDa regulatory subunit B alpha isoform-like [K04354]
* ppp2r2bb (120032376): protein phosphatase 2, regulatory subunit B, beta b [K04354]
* 120034768: serine/threonine-protein phosphatase 2A 55 kDa regulatory subunit B beta isoform-like [K04354]
* 120039738: serine/threonine-protein phosphatase 2A 55 kDa regulatory subunit B gamma isoform-like [K04354]
* 120039999: serine/threonine-protein phosphatase 2A 55 kDa regulatory subunit B gamma isoform-like [K04354]
* 120040350: serine/threonine-protein phosphatase 2A 55 kDa regulatory subunit B beta isoform-like [K04354]
* 120040693: serine/threonine-protein phosphatase 2A 55 kDa regulatory subunit B delta isoform-like isoform X1 [K04354]
* 120046564: serine/threonine-protein phosphatase 2A 55 kDa regulatory subunit B delta isoform-like isoform X1 [K04354]
* 120047488: serine/threonine-protein phosphatase 2A 55 kDa regulatory subunit B gamma isoform [K04354]
* 120056438: serine/threonine-protein phosphatase 2A 55 kDa regulatory subunit B beta isoform isoform X1 [K04354]
* 120063207: serine/threonine-protein phosphatase 2A 55 kDa regulatory subunit B alpha isoform-like isoform X1 [K04354]
* 120066266: serine/threonine-protein phosphatase 2A 55 kDa regulatory subunit B alpha isoform [K04354]
* 120021292: serine/threonine-protein phosphatase 2A catalytic subunit beta isoform [K04382; EC 3.1.3.16]
* ppp2cb (120026311): serine/threonine-protein phosphatase 2A catalytic subunit beta isoform [K04382; EC 3.1.3.16]
* 120031974: serine/threonine-protein phosphatase 2A catalytic subunit alpha isoform-like [K04382; EC 3.1.3.16]
* 120045080: serine/threonine-protein phosphatase 2A catalytic subunit beta isoform-like [K04382; EC 3.1.3.16]
* 120047858: serine/threonine-protein phosphatase 2A catalytic subunit alpha isoform-like [K04382; EC 3.1.3.16]
* 120056940: serine/threonine-protein phosphatase 2A catalytic subunit alpha isoform-like [K04382; EC 3.1.3.16]
* 120062526: serine/threonine-protein phosphatase 2A catalytic subunit alpha isoform-like [K04382; EC 3.1.3.16]
* sympk (120021423): symplekin [K06100]
* 120019163: serine/threonine-protein phosphatase PP1-beta catalytic subunit-like [K06269; EC 3.1.3.16]
* 120024282: serine/threonine-protein phosphatase PP1-beta catalytic subunit-like [K06269; EC 3.1.3.16]
* 120030686: serine/threonine-protein phosphatase PP1-beta catalytic subunit [K06269; EC 3.1.3.16]
* 120034214: serine/threonine-protein phosphatase alpha-2 isoform-like [K06269; EC 3.1.3.16]
* 120040388: serine/threonine-protein phosphatase alpha-2 isoform-like [K06269; EC 3.1.3.16]
* ppp1cab (120046394): protein phosphatase 1, catalytic subunit, alpha isozyme b [K06269; EC 3.1.3.16]
* 120049603: serine/threonine-protein phosphatase PP1-beta catalytic subunit-like [K06269; EC 3.1.3.16]
* 120062070: serine/threonine-protein phosphatase PP1-gamma catalytic subunit A [K06269; EC 3.1.3.16]
* 120063157: serine/threonine-protein phosphatase PP1-gamma catalytic subunit A-like [K06269; EC 3.1.3.16]
* pelo (120046391): protein pelota [K06965]
* 120040304: serine/threonine-protein kinase SMG1-like [K08873; EC 2.7.11.1]
* 120042479: serine/threonine-protein kinase SMG1-like [K08873; EC 2.7.11.1]
* smg6 (120021130): protein SMG6 [K11124; EC 3.1.-.-]
* 120056743: protein SMG6 [K11124; EC 3.1.-.-]
* 120031166: protein SMG5-like [K11125]
* ppp2r3c (120023122): serine/threonine-protein phosphatase 2A regulatory subunit B'' subunit gamma [K11583]
* 120033582: serine/threonine-protein phosphatase 2A regulatory subunit B'' subunit alpha-like isoform X1 [K11583]
* 120050508: serine/threonine-protein phosphatase 2A regulatory subunit B'' subunit alpha-like [K11583]
* ppp2r3b (120064482): serine/threonine-protein phosphatase 2A regulatory subunit B'' subunit beta isoform X1 [K11583]
* 120017580: serine/threonine-protein phosphatase 2A 56 kDa regulatory subunit delta isoform isoform X1 [K11584]
* 120019136: serine/threonine-protein phosphatase 2A 56 kDa regulatory subunit gamma isoform-like isoform X1 [K11584]
* 120019227: serine/threonine-protein phosphatase 2A 56 kDa regulatory subunit alpha isoform-like [K11584]
* 120023217: serine/threonine-protein phosphatase 2A 56 kDa regulatory subunit gamma isoform-like isoform X1 [K11584]
* 120023397: serine/threonine-protein phosphatase 2A 56 kDa regulatory subunit epsilon isoform-like [K11584]
* ppp2r5a (120024051): serine/threonine-protein phosphatase 2A 56 kDa regulatory subunit alpha isoform [K11584]
* 120024140: serine/threonine-protein phosphatase 2A 56 kDa regulatory subunit gamma isoform-like isoform X1 [K11584]
* 120046514: serine/threonine-protein phosphatase 2A 56 kDa regulatory subunit delta isoform-like isoform X1 [K11584]
* 120049306: serine/threonine-protein phosphatase 2A 56 kDa regulatory subunit beta isoform-like [K11584]
* 120060094: serine/threonine-protein phosphatase 2A 56 kDa regulatory subunit gamma isoform isoform X1 [K11584]
* ppp2r5eb (120060346): protein phosphatase 2, regulatory subunit B', epsilon isoform X1 [K11584]
* ddx39b (120022275): DEAD (Asp-Glu-Ala-Asp) box polypeptide 39B [K12812; EC 5.6.2.7]
* acin1a (120020208): apoptotic chromatin condensation inducer in the nucleus isoform X1 [K12875]
* acin1b (120030297): apoptotic chromatin condensation inducer 1b [K12875]
* 120049714: apoptotic chromatin condensation inducer in the nucleus-like isoform X1 [K12875]
* 120056089: apoptotic chromatin condensation inducer in the nucleus-like isoform X1 [K12875]
* 120031426: RNA-binding protein 8A-like isoform X1 [K12876]
* 120047603: RNA-binding protein 8A isoform X1 [K12876]
* 120051898: protein mago nashi homolog [K12877]
* magoh (120054981): protein mago nashi homolog [K12877]
* 120032609: THO complex subunit 4-like [K12881]
* 120034379: aly/REF export factor 2-like isoform X1 [K12881]
* alyref (120039442): THO complex subunit 4 [K12881]
* 120066057: THO complex subunit 4-like [K12881]
* 120048062: nuclear cap-binding protein subunit 1 isoform X1 [K12882]
* 120062272: nuclear cap-binding protein subunit 1-like isoform X1 [K12882]
* ncbp2 (120055064): nuclear cap-binding protein subunit 2 isoform X1 [K12883]
* 120032841: eukaryotic initiation factor 4A-III [K13025; EC 5.6.2.7]
* 120065038: eukaryotic initiation factor 4A-III [K13025; EC 5.6.2.7]
* 120018437: RNA-binding protein FUS-like isoform X1 [K13098]
* 120028344: RNA-binding protein FUS-like [K13098]
* fus (120032921): RNA-binding protein FUS isoform X1 [K13098]
* 120023416: pinin-like isoform X1 [K13114]
* 120060417: pinin-like [K13114]
* 120023118: polyadenylate-binding protein 4-like [K13126]
* 120024863: LOW QUALITY PROTEIN: embryonic polyadenylate-binding protein-like [K13126]
* 120033695: polyadenylate-binding protein 1-like [K13126]
* 120040159: polyadenylate-binding protein 1A [K13126]
* 120050263: polyadenylate-binding protein 4-like [K13126]
* 120060281: polyadenylate-binding protein 4-like [K13126]
* 120061360: embryonic polyadenylate-binding protein-like [K13126]
* 120023788: serine/arginine repetitive matrix protein 1-like isoform X1 [K13171]
* 120060277: serine/arginine repetitive matrix protein 1-like isoform X1 [K13171]
* rngtt (120019650): mRNA-capping enzyme [K13917; EC 2.7.7.50, 3.6.1.74]
* nxt2 (120034925): NTF2-related export protein 1/2 [K14285]
* 120062045: NTF2-related export protein 1/2 [K14285]
* 120059248: partner of Y14 and mago A [K14294]
* 120034080: protein CASC3-like isoform X1 [K14323]
* 120035029: protein CASC3-like isoform X1 [K14323]
* 120033412: histone deacetylase complex subunit SAP18-like [K14324]
* 120051440: histone deacetylase complex subunit SAP18-like [K14324]
* 120020479: regulator of nonsense transcripts 1-like [K14326; EC 5.6.2.5, 5.6.2.3]
* 120053683: regulator of nonsense transcripts 1 isoform X1 [K14326; EC 5.6.2.5, 5.6.2.3]
* 120054681: regulator of nonsense transcripts 1-like isoform X1 [K14326; EC 5.6.2.5, 5.6.2.3]
* 120055805: regulator of nonsense transcripts 1-like isoform X1 [K14326; EC 5.6.2.5, 5.6.2.3]
* 120058182: regulator of nonsense transcripts 3A-like isoform X1 [K14328]
* upf3a (120064043): regulator of nonsense transcripts 3A [K14328]
* 120019185: poly(A) polymerase alpha-like isoform X1 [K14376; EC 2.7.7.19]
* 120024588: poly(A) polymerase type 3-like isoform X1 [K14376; EC 2.7.7.19]
* 120036916: poly(A) polymerase gamma-like isoform X1 [K14376; EC 2.7.7.19]
* 120047445: polyribonucleotide 5'-hydroxyl-kinase Clp1-like [K14399; EC 2.7.1.78]
* 120062008: polyribonucleotide 5'-hydroxyl-kinase Clp1 [K14399; EC 2.7.1.78]
* pcf11 (120057420): pre-mRNA cleavage complex 2 protein Pcf11 [K14400]
* 120024445: cleavage and polyadenylation specificity factor subunit 2-like [K14402]
* cpsf3 (120019619): cleavage and polyadenylation specificity factor subunit 3 [K14403; EC 3.1.27.-]
* cpsf4 (120040965): cleavage and polyadenylation specificity factor subunit 4 [K14404]
* 120021103: pre-mRNA 3'-end-processing factor FIP1 [K14405]
* fip1l1b (120036031): pre-mRNA 3'-end-processing factor FIP1 [K14405]
* fip1l1a (120052579): pre-mRNA 3'-end-processing factor FIP1 [K14405]
* cstf1 (120037214): cleavage stimulation factor subunit 1 [K14406]
* cstf2 (120048154): cleavage stimulation factor subunit 2 [K14407]
* 120062356: cleavage stimulation factor subunit 2 [K14407]
* cstf3 (120049565): cleavage stimulation factor subunit 3 [K14408]
* smg7 (120020375): protein SMG7 [K14409]
* 120055927: protein SMG7 [K14409]
* 120045073: RNA-binding protein Musashi homolog 2 isoform X1 [K14411]
* 120037898: elongation factor 1 alpha-like protein [K14416]
* hbs1l (120039929): elongation factor 1 alpha-like protein [K14416]
* 120059071: WD repeat-containing protein 82-like [K14962]
* 120063336: WD repeat-containing protein 82-like [K14962]
* 120064936: WD repeat-containing protein 82 isoform X1 [K14962]
* wdr33 (120056212): polyadenylation factor subunit 2 [K15542]
* 120060965: RNA polymerase II subunit A C-terminal domain phosphatase SSU72 [K15544; EC 3.1.3.16]
* 120065162: RNA polymerase II subunit A C-terminal domain phosphatase SSU72 isoform X1 [K15544; EC 3.1.3.16]
* 120057705: ATP-dependent RNA helicase DDX19B-like [K18655; EC 5.6.2.7]
* zgc:193690 (120058855): ATP-dependent RNA helicase DDX19A isoform X1 [K18655; EC 5.6.2.7]
* 120060664: LOW QUALITY PROTEIN: ATP-dependent RNA helicase DDX19B-like [K18655; EC 5.6.2.7]
* gle1 (120063143): nucleoporin GLE1 [K18723]

Name of this pathway: mRNA surveillance pathway - Salvelinus namaycush (lake trout)
KEGG pathway snh03015
Class: Genetic Information Processing > Translation
